Cell wall organisation > hemicellulose > xyloglucan > modification and degradation
Solanum lycopersicum, MapMan bin assignment (PLAZA 5.0)

Identifier: 21.2.1.2
Parent bin: Cell wall organisation > hemicellulose > xyloglucan
Child terms with annotated genes: Cell wall organisation > hemicellulose > xyloglucan > modification and degradation > xyloglucan O-acetyltransferase (AXY9) (2); Cell wall organisation > hemicellulose > xyloglucan > modification and degradation > xyloglucan O-acetyltransferase (AXY4) (1); Cell wall organisation > hemicellulose > xyloglucan > modification and degradation > 1,2-beta-galactosidase (1); Cell wall organisation > hemicellulose > xyloglucan > modification and degradation > 1,6-alpha-xylosidase (2); Cell wall organisation > hemicellulose > xyloglucan > modification and degradation > xyloglucan endotransglucosylase/hydrolase (1); Cell wall organisation > hemicellulose > xyloglucan > modification and degradation > alpha-L-fucosidase (FXG) (2)

Cell wall organisation > hemicellulose > xyloglucan > modification and degradation > xyloglucan O-acetyltransferase (AXY9) (2):
LOC101257636, Solyc02g081230.4

Cell wall organisation > hemicellulose > xyloglucan > modification and degradation > xyloglucan O-acetyltransferase (AXY4) (1):
- Solyc01g008050.4

Cell wall organisation > hemicellulose > xyloglucan > modification and degradation > 1,2-beta-galactosidase (1):
TBG7

Cell wall organisation > hemicellulose > xyloglucan > modification and degradation > 1,6-alpha-xylosidase (2):
LOC101256971 Solyc04g007150.3

Cell wall organisation > hemicellulose > xyloglucan > modification and degradation > xyloglucan endotransglucosylase/hydrolase (1):
- LOC101259187 (probable xyloglucan endotransglucosylase/hydrolase protein 32)

Cell wall organisation > hemicellulose > xyloglucan > modification and degradation > alpha-L-fucosidase (FXG) (2):
LOC112941537, LOC101245358
